Organism: Aeribacillus pallidus KCTC3564, genome GCF_002243625.1 (Bacilli); 10 of 21 orthologous groups of one pathway present.

- TufA, Translation elongation factor EF-Tu, a GTPase (COG0050): AP3564_RS05845 (WP_063387156.1, 395 aa)
- Pth, Peptidyl-tRNA hydrolase (COG0193; EC 3.1.1.29): AP3564_RS05285 (WP_063387578.1, 185 aa)
- PrfA, Protein chain release factor RF1 (COG0216): AP3564_RS04105 (WP_063389031.1, 356 aa)
- Efp, Translation elongation factor P (EF-P)/translation initiation factor 5A (eIF-5A) (COG0231): AP3564_RS18365 (WP_063388115.1, 185 aa)
- Tsf, Translation elongation factor EF-Ts (COG0264): AP3564_RS16500 (WP_063386691.1, 293 aa)
- InfC, Translation initiation factor IF-3 (COG0290): AP3564_RS19735 (WP_222422773.1, 173 aa)
- InfA, Translation initiation factor IF-1 (COG0361): AP3564_RS05975 (WP_003178377.1, 72 aa)
- FusA, Translation elongation factor EF-G, a GTPase (COG0480): AP3564_RS05840 (WP_094244879.1, 692 aa)
- InfB, Translation initiation factor IF-2, a GTPase (COG0532): AP3564_RS16435 (WP_094246024.1, 718 aa)
- PrfB, Protein chain release factor PrfB (COG1186): AP3564_RS08545 (WP_130158800.1, 366 aa)
Not found in this genome: SUI1 (COG0023), SUI2 (COG1093), GCD2 (COG1184), eRF1 (COG1503), GCD7 (COG1601), TIF6 (COG1976), EFB1 (COG2092), SelB (COG3276), PrfC (COG4108), TEF1 (COG5256), GCD11 (COG5257)

Pathway or system: Translation factors.
